# Various types of N-glycan biosynthesis - Anopheles darlingi (American malaria mosquito)
KEGG pathway adar00513
Organism: Anopheles darlingi (American malaria mosquito) (Eukaryotes > Animals > Insects > Diptera)
The steps and any description are KEGG's general ones. This genome's genes are matched to them by orthology.
Only part of this genome's gene assignments is listed here.
Class: Metabolism > Glycan biosynthesis and metabolism

Reactions:
  (Glc)3 (GlcNAc)2 (Man)9 (PP-Dol)1 + Protein asparagine => Dolichyl diphosphate + (Glc)3 (GlcNAc)2 (Man)9 (Asn)1. Protein asparagine + G00008 <=> Dolichyl diphosphate + G00009 (R05976, EC 2.4.99.18). Catalysed by dolichyl-diphosphooligosaccharide---protein glycosyltransferase subunit 4: 125958175; dolichyl-diphosphooligosaccharide---protein glycosyltransferase subunit 1 (ribophorin I): 125952020; dolichyl-diphosphooligosaccharide---protein glycosyltransferase subunit 2 (ribophorin II): OstDelta (125954903); dolichyl-diphosphooligosaccharide---protein glycosyltransferase subunit DAD1/OST2: Dad1 (125950462); dolichyl-diphosphooligosaccharide---protein glycosyltransferase subunit DDOST/WBP1: Ost48 (125957985); dolichyl-diphosphooligosaccharide---protein glycosyltransferase subunit MAGT1/TUSC3: Ostgamma (125950801); oligosaccharyltransferase complex subunit OSTC: 125949875; transmembrane protein 258: kud (125957362); dolichyl-diphosphooligosaccharide--protein glycosyltransferase subunit KCP2: 125951685.
  (GlcNAc)2 (Man)9 (Asn)1 => (GlcNAc)2 (Man)8 (Asn)1. H2O + G00011 <=> D-Mannose + G10694 (R06722, EC 3.2.1.209). Catalysed by endoplasmic reticulum Man9GlcNAc2 1,2-alpha-mannosidase: alpha-Man-Ib (125948289).
  (GlcNAc)2 (Man)8 (Asn)1 => (GlcNAc)2 (Man)5 (Asn)1. G10694 + 3 H2O <=> G00012 + 3 D-Mannose (R12479, EC 3.2.1.113). Catalysed by mannosyl-oligosaccharide alpha-1,2-mannosidase: alpha-Man-Ia (125948741).
  (GlcNAc)2 (Man)5 (Asn)1 => (GlcNAc)3 (Man)5 (Asn)1. UDP-N-acetyl-D-glucosamine + G00012 <=> UDP + G00013 (R05983, EC 2.4.1.101). Catalysed by alpha-1,3-mannosyl-glycoprotein beta-1,2-N-acetylglucosaminyltransferase: 125957693.
  (GlcNAc)3 (Man)5 (Asn)1 => (GlcNAc)3 (Man)3 (Asn)1. G00013 + 2 H2O <=> G00014 + 2 alpha-D-Mannose (R05984, EC 3.2.1.114). Catalysed by alpha-mannosidase II: alpha-Man-IIa (125952592).
  (GlcNAc)3 (Man)3 (Asn)1 => (GlcNAc)4 (Man)3 (Asn)1. UDP-N-acetyl-D-glucosamine + G00014 <=> UDP + G00015 (R05985, EC 2.4.1.143). Catalysed by alpha-1,6-mannosyl-glycoprotein beta-1,2-N-acetylglucosaminyltransferase: Mgat2 (125947939).
  (GlcNAc)4 (Man)3 (Asn)1 => Core fucose. GDP-L-fucose + G00015 <=> GDP + Core fucose (R05988, EC 2.4.1.68). Catalysed by glycoprotein 6-alpha-L-fucosyltransferase: FucT6 (125948166).
  (GlcNAc)4 (Man)3 (Xyl)1 (Asn)1 => (GlcNAc)4 (LFuc)1 (Man)3 (Xyl)1 (Asn)1. GDP-L-fucose + G00179 <=> GDP + G13056 (R09318, EC 2.4.1.214). Catalysed by glycoprotein 3-alpha-L-fucosyltransferase: FucTA (125950931).
  (GlcNAc)3 (Man)3 (Asn)1 => (GlcNAc)3 (LFuc)1 (Man)3 (Asn)1. GDP-L-fucose + G00014 <=> GDP + G10770 (R09319, EC 2.4.1.68). Catalysed by glycoprotein 6-alpha-L-fucosyltransferase: FucT6.
  (Gal)1 (GlcNAc)3 (LFuc)1 (Man)3 (Asn)1 => (Gal)1 (GlcNAc)2 (LFuc)1 (Man)3 (Asn)1. G13057 + H2O <=> N-Acetyl-D-glucosamine + G13058 (R09323, EC 3.2.1.52). Catalysed by hexosaminidase: 125950025.
  (Gal)1 (GlcNAc)2 (LFuc)1 (Man)3 (Asn)1 => (Gal)1 (GlcNAc)2 (LFuc)2 (Man)3 (Asn)1. GDP-L-fucose + G13058 <=> GDP + G13059 (R09324, EC 2.4.1.-). Catalysed by alpha-1,3-fucosyltransferase: 125954214.
  (GlcNAc)3 (LFuc)1 (Man)3 (Asn)1 => (GlcNAc)3 (LFuc)2 (Man)3. GDP-L-fucose + G10770 <=> GDP + G05477 (R11318, EC 2.4.1.214). Catalysed by glycoprotein 3-alpha-L-fucosyltransferase: FucTA.
  (GlcNAc)3 (LFuc)2 (Man)3 => (GlcNAc)2 (LFuc)2 (Man)3 (Asn)1. G05477 + H2O <=> G10920 + N-Acetyl-D-glucosamine (R11317, EC 3.2.1.52). Catalysed by beta-hexosaminidase Fdl: 125954722.
  UDP-N-acetyl-D-glucosamine + N-Acetyl-D-glucosaminyldiphosphodolichol <=> UDP + N,N'-Chitobiosyldiphosphodolichol (R05970, EC 2.4.1.141). Catalysed by beta-1,4-N-acetylglucosaminyltransferase: Alg13 (125951594); beta-1,4-N-acetylglucosaminyltransferase: Alg14 (125947878).
  GDP-D-mannose + N,N'-Chitobiosyldiphosphodolichol <=> GDP + G00003 (R05972, EC 2.4.1.142). Catalysed by beta-1,4-mannosyltransferase: Alg1 (125952585).
  GDP-D-mannose + G00003 <=> GDP + G00004 (R05973, EC 2.4.1.132). Catalysed by alpha-1,3/alpha-1,6-mannosyltransferase: Alg2 (125949803).
  G00005 + GDP-D-mannose <=> G10526 + GDP (R06127, EC 2.4.1.131). Catalysed by alpha-1,2-mannosyltransferase: Alg11 (125954280).
  G10526 + GDP-D-mannose <=> G00006 + GDP (R06128, EC 2.4.1.131). Catalysed by alpha-1,2-mannosyltransferase: Alg11.
  GDP-D-mannose + G00004 <=> GDP + G00005 (R06238, EC 2.4.1.257). Catalysed by alpha-1,3/alpha-1,6-mannosyltransferase: Alg2.
  Dolichyl phosphate D-mannose + G00006 <=> Dolichyl phosphate + G10595 (R06258, EC 2.4.1.258). Catalysed by alpha-1,3-mannosyltransferase: Alg3 (125954448).
  Dolichyl phosphate D-mannose + G10596 <=> Dolichyl phosphate + G10597 (R06260, EC 2.4.1.260). Catalysed by alpha-1,6-mannosyltransferase: Alg12 (125954475).
  Dolichyl phosphate D-mannose + G10597 <=> Dolichyl phosphate + G00007 (R06261, EC 2.4.1.261). Catalysed by alpha-1,2-mannosyltransferase: Alg9 (125952057).

Interactions and regulation (reference wiring, genes placed by orthology):
  Key: -> activation, -| inhibition, => induced expression, =| repressed expression, --- binding, -+- dissociation, ..> indirect effect, -/- lost interaction, ... state change.
  alpha-Man-Ib is linked to alpha-Man-Ia (relation type not given)
  alpha-Man-Ia is linked to 125957693 [MGAT1] (relation type not given)
  125957693 [MGAT1] is linked to alpha-Man-IIa (relation type not given)
  alpha-Man-IIa is linked to Mgat2 (relation type not given)
  FucTA is linked to 125948697 [HEXA_B] (relation type not given)

Other genes on the map:
  125948697: beta-hexosaminidase subunit beta-like [K12373; EC 3.2.1.52]

Modules complete in this genome:
  N-glycosylation by oligosaccharyltransferase (M00072)
